Organism: Anaerovibrio lipolyticus. Proteins placed by automatic annotation (unreviewed entries).

Sub-pathway: L-methionine from S-methyl-5-thio-alpha-D-ribose 1-phosphate
Step 1 of 6: S-methyl-5-thioribose-1-phosphate isomerase (EC 5.3.1.23). Genes: mtnA (NZ47_00700, A0A0B2JXW1)
  5-(methylsulfanyl)-alpha-D-ribose 1-phosphate = 5-(methylsulfanyl)-D-ribulose 1-phosphate [RHEA:19989]

Pathway: L-methionine biosynthesis via salvage pathway (amino-acid biosynthesis) in Anaerovibrio lipolyticus.
